Organism: Priestia koreensis. Proteins placed by automatic annotation (unreviewed entries).

Sub-pathway: 1,4-dihydroxy-2-naphthoate from chorismate
Step 1 of 7: isochorismate synthase (EC 5.4.4.2). Genes: menF (AMD01_07375, A0A0M0L7V2)
  chorismate = isochorismate [RHEA:18985]
Step 2 of 7: 2-succinyl-5-enolpyruvyl-6-hydroxy-3-cyclohexene-1-carboxylic-acid synthase (EC 2.2.1.9). Genes: menD (AMD01_07380, A0A0M0L6T1)
  isochorismate + 2-oxoglutarate + H(+) = 5-enolpyruvoyl-6-hydroxy-2-succinyl-cyclohex-3-ene-1-carboxylate + CO2 [RHEA:25593]
Step 3 of 7: 2-succinyl-6-hydroxy-2,4-cyclohexadiene-1-carboxylate synthase (EC 4.2.99.20). Genes: menH (AMD01_07385, A0A0M0L6P0)
  5-enolpyruvoyl-6-hydroxy-2-succinyl-cyclohex-3-ene-1-carboxylate = (1R,6R)-6-hydroxy-2-succinyl-cyclohexa-2,4-diene-1-carboxylate + pyruvate [RHEA:25597]
Step 4 of 7: o-succinylbenzoate synthase (EC 4.2.1.113). Genes: menC (AMD01_07400, A0A0M0L790)
  (1R,6R)-6-hydroxy-2-succinyl-cyclohexa-2,4-diene-1-carboxylate = 2-succinylbenzoate + H2O [RHEA:10196]
Step 5 of 7: o-succinylbenzoate--CoA ligase (EC 6.2.1.26). Genes: menE (AMD01_07395, A0A0M0L855)
  2-succinylbenzoate + ATP + CoA = 2-succinylbenzoyl-CoA + AMP + diphosphate [RHEA:17009]
Step 6 of 7: 1,4-dihydroxy-2-naphthoyl-CoA synthase (EC 4.1.3.36). Genes: menB (AMD01_07390, A0A0M0L6P4)
  2-succinylbenzoyl-CoA + H(+) = 1,4-dihydroxy-2-naphthoyl-CoA + H2O [RHEA:26562]

Pathway: 1,4-dihydroxy-2-naphthoate biosynthesis (quinol/quinone metabolism) in Priestia koreensis.
